A KEGG organism pathway
Organism: Listeria welshimeri (Prokaryotes > Bacteria > Bacilli > Listeria)
Projected from a reference pathway through KEGG orthologs, so not all of it need apply to this organism.

Reactions:
- L-Leucine <=> 4-Methyl-2-oxopentanoate. L-Leucine + 2-Oxoglutarate <=> 4-Methyl-2-oxopentanoate + L-Glutamate (R01090, EC 2.6.1.42). Catalysed by branched-chain amino acid aminotransferase: ilvE (lwe0961).
- 4-Methyl-2-oxopentanoate + Thiamin diphosphate => 3-Methyl-1-hydroxybutyl-ThPP. 4-Methyl-2-oxopentanoate + Thiamin diphosphate <=> 3-Methyl-1-hydroxybutyl-ThPP + CO2 (R07601, EC 1.2.4.4). Catalysed by 2-oxoisovalerate dehydrogenase E1 component subunit alpha: lwe1387; 2-oxoisovalerate dehydrogenase E1 component subunit beta: lwe1388.
- 3-Methyl-1-hydroxybutyl-ThPP + Enzyme N6-(lipoyl)lysine <=> [Dihydrolipoyllysine-residue (2-methylpropanoyl)transferase] S-(3-methylbutanoyl)dihydrolipoyllysine + Thiamin diphosphate (R07602, EC 1.2.4.4). Catalysed by 2-oxoisovalerate dehydrogenase E1 component subunit alpha: lwe1387; 2-oxoisovalerate dehydrogenase E1 component subunit beta: lwe1388.
- [Dihydrolipoyllysine-residue (2-methylpropanoyl)transferase] S-(3-methylbutanoyl)dihydrolipoyllysine => 3-Methylbutanoyl-CoA + Enzyme N6-(dihydrolipoyl)lysine. 3-Methylbutanoyl-CoA + Enzyme N6-(dihydrolipoyl)lysine <=> CoA + [Dihydrolipoyllysine-residue (2-methylpropanoyl)transferase] S-(3-methylbutanoyl)dihydrolipoyllysine (R04097, EC 2.3.1.168). Catalysed by 2-oxoisovalerate dehydrogenase E2 component (dihydrolipoyl transacylase): lwe1389.
- Enzyme N6-(dihydrolipoyl)lysine => Enzyme N6-(lipoyl)lysine. Enzyme N6-(dihydrolipoyl)lysine + NAD+ <=> Enzyme N6-(lipoyl)lysine + NADH + H+ (R07618, EC 1.8.1.4). Catalysed by dihydrolipoyl dehydrogenase: pdhD (lwe1031), lwe1386.
- 3-Methyl-2-oxobutanoic acid + Thiamin diphosphate => 2-Methyl-1-hydroxypropyl-ThPP. 3-Methyl-2-oxobutanoic acid + Thiamin diphosphate <=> 2-Methyl-1-hydroxypropyl-ThPP + CO2 (R07599, EC 1.2.4.4). Catalysed by 2-oxoisovalerate dehydrogenase E1 component subunit alpha: lwe1387; 2-oxoisovalerate dehydrogenase E1 component subunit beta: lwe1388.
- 2-Methyl-1-hydroxypropyl-ThPP + Enzyme N6-(lipoyl)lysine <=> [Dihydrolipoyllysine-residue (2-methylpropanoyl)transferase] S-(2-methylpropanoyl)dihydrolipoyllysine + Thiamin diphosphate (R07600, EC 1.2.4.4). Catalysed by 2-oxoisovalerate dehydrogenase E1 component subunit alpha: lwe1387; 2-oxoisovalerate dehydrogenase E1 component subunit beta: lwe1388.
- (S)-3-Methyl-2-oxopentanoic acid + Thiamin diphosphate => 2-Methyl-1-hydroxybutyl-ThPP. (S)-3-Methyl-2-oxopentanoic acid + Thiamin diphosphate <=> 2-Methyl-1-hydroxybutyl-ThPP + CO2 (R07603, EC 1.2.4.4). Catalysed by 2-oxoisovalerate dehydrogenase E1 component subunit alpha: lwe1387; 2-oxoisovalerate dehydrogenase E1 component subunit beta: lwe1388.
- Enzyme N6-(lipoyl)lysine + 2-Methyl-1-hydroxybutyl-ThPP => [Dihydrolipoyllysine-residue (2-methylpropanoyl)transferase] S-(2-methylbutanoyl)dihydrolipoyllysine + Thiamin diphosphate. 2-Methyl-1-hydroxybutyl-ThPP + Enzyme N6-(lipoyl)lysine <=> [Dihydrolipoyllysine-residue (2-methylpropanoyl)transferase] S-(2-methylbutanoyl)dihydrolipoyllysine + Thiamin diphosphate (R07604, EC 1.2.4.4). Catalysed by 2-oxoisovalerate dehydrogenase E1 component subunit alpha: lwe1387; 2-oxoisovalerate dehydrogenase E1 component subunit beta: lwe1388.
- [Dihydrolipoyllysine-residue (2-methylpropanoyl)transferase] S-(2-methylbutanoyl)dihydrolipoyllysine => (S)-2-Methylbutanoyl-CoA + Enzyme N6-(dihydrolipoyl)lysine. (S)-2-Methylbutanoyl-CoA + Enzyme N6-(dihydrolipoyl)lysine <=> CoA + [Dihydrolipoyllysine-residue (2-methylpropanoyl)transferase] S-(2-methylbutanoyl)dihydrolipoyllysine (R03174, EC 2.3.1.168). Catalysed by 2-oxoisovalerate dehydrogenase E2 component (dihydrolipoyl transacylase): lwe1389.
- Acetyl-CoA <=> Acetoacetyl-CoA. 2 Acetyl-CoA <=> CoA + Acetoacetyl-CoA (R00238, EC 2.3.1.9). Catalysed by acetyl-CoA C-acetyltransferase: lwe1431.
- Acetyl-CoA + Acetoacetyl-CoA => (S)-3-Hydroxy-3-methylglutaryl-CoA. (S)-3-Hydroxy-3-methylglutaryl-CoA + CoA <=> Acetyl-CoA + H2O + Acetoacetyl-CoA (R01978, EC 2.3.3.10). Catalysed by hydroxymethylglutaryl-CoA synthase: mvaS (lwe1432).
- [Dihydrolipoyllysine-residue (2-methylpropanoyl)transferase] S-(2-methylpropanoyl)dihydrolipoyllysine => 2-Methylpropanoyl-CoA + Enzyme N6-(dihydrolipoyl)lysine. 2-Methylpropanoyl-CoA + Enzyme N6-(dihydrolipoyl)lysine <=> CoA + [Dihydrolipoyllysine-residue (2-methylpropanoyl)transferase] S-(2-methylpropanoyl)dihydrolipoyllysine (R02662, EC 2.3.1.168). Catalysed by 2-oxoisovalerate dehydrogenase E2 component (dihydrolipoyl transacylase): lwe1389.
- (S)-3-Hydroxyisobutyrate <=> (S)-Methylmalonate semialdehyde. (S)-3-Hydroxyisobutyrate + NAD+ <=> (S)-Methylmalonate semialdehyde + NADH + H+ (R05066, EC 1.1.1.31). Catalysed by 3-hydroxyisobutyrate dehydrogenase: lwe0989.
- L-Valine <=> 3-Methyl-2-oxobutanoic acid. L-Valine + 2-Oxoglutarate <=> 3-Methyl-2-oxobutanoic acid + L-Glutamate (R01214, EC 2.6.1.42). Catalysed by branched-chain amino acid aminotransferase: ilvE.
- L-Isoleucine <=> (S)-3-Methyl-2-oxopentanoic acid. L-Isoleucine + 2-Oxoglutarate <=> (S)-3-Methyl-2-oxopentanoic acid + L-Glutamate (R02199, EC 2.6.1.42). Catalysed by branched-chain amino acid aminotransferase: ilvE.

The pathway described above: Valine, leucine and isoleucine degradation - Listeria welshimeri
KEGG pathway lwe00280
Class: Metabolism > Amino acid metabolism
